CDP-diacylglycerol biosynthesis in Candidatus Electrothrix communis

Class: Phospholipid metabolism. Proteins placed by automatic annotation (unreviewed entries).

Sub-pathway: CDP-diacylglycerol from sn-glycerol 3-phosphate
Step 3 of 3: phosphatidate cytidylyltransferase (EC 2.7.7.41). Genes: VT98_11343 (A0A444J681)
  a 1,2-diacyl-sn-glycero-3-phosphate + CTP + H(+) = a CDP-1,2-diacyl-sn-glycerol + diphosphate [RHEA:16229]
